A KEGG organism pathway
Organism: Rodentibacter pneumotropicus (Prokaryotes > Bacteria > other Gammaproteobacteria > Rodentibacter)
Projected from a reference pathway through KEGG orthologs, so not all of it need apply to this organism.

[Interactions and regulation (reference wiring, genes placed by orthology)]
- luxS_1 is linked to R-THMF (relation type not given).

[Genes]
- luxS_1 (NCTC8284_00303): S-ribosylhomocysteine lyase [K07173; EC 4.4.1.21]
- hfq_2 (NCTC8284_01273): protein Hfq [K03666]
- trpE_2 (NCTC8284_02088): anthranilate synthase component TrpE [K01657; EC 4.1.3.27]
- trpG_2_1 (NCTC8284_01550): putative anthranilate synthase component II [K01658; EC 4.1.3.27]
- aroG (NCTC8284_01966): phospho-2-dehydro-3-deoxyheptonate aldolase [K01626; EC 2.5.1.54]
- qseB (NCTC8284_02094): transcriptional regulatory protein QseB [K07666]
- fadD_5 (NCTC8284_01511): long-chain-fatty-acid--CoA ligase [K01897; EC 6.2.1.3]
- NCTC8284_03361: putative long-chain-fatty-acid--CoA ligase [K01897; EC 6.2.1.3]
- crp_1 (NCTC8284_03408): catabolite gene activator [K10914]
- crp_2 (NCTC8284_03409): catabolite gene activator [K10914]
- ribA (NCTC8284_03285): GTP cyclohydrolase II [K01497; EC 3.5.4.25]
- ribD (NCTC8284_02664): riboflavin biosynthesis protein RibD [K11752; EC 3.5.4.26, 1.1.1.193]
- NCTC8284_00498: transmembrane protein [K09936]
- oppA_1 (NCTC8284_00395): periplasmic oligopeptide-binding protein [K15580]
- oppB_2 (NCTC8284_00394): oligopeptide transport system permease OppB [K15581]
- oppC (NCTC8284_00392): oligopeptide transport system permease OppC [K15582]
- oppD (NCTC8284_00391): oligopeptide transport ATP-binding protein OppD [K15583]
- oppF (NCTC8284_00390): oligopeptide transport ATP-binding protein OppF [K10823]
- oppA_4 (NCTC8284_02828): putative oligopeptide transporter [K02035]
- yidC_3 (NCTC8284_01347): YidC/Oxa1 family membrane protein insertase [K03217]
- secE (NCTC8284_03833): preprotein translocase subunit SecE [K03073]
- secG (NCTC8284_01205): protein-export membrane protein SecG [K03075]
- secY (NCTC8284_03911): Preprotein translocase subunit SecY [K03076]
- yajC (NCTC8284_00940): membrane protein [K03210]
- secA (NCTC8284_00782): protein translocase subunit SecA [K03070; EC 7.4.2.8]
- ftsY_2 (NCTC8284_00650): cell division protein FtsY [K03110]
- secB (NCTC8284_00134): protein-export protein SecB [K03071]
- ffh (NCTC8284_01455): signal recognition particle protein [K03106; EC 3.6.5.4]

[Compounds on the reference map, across all species]
Oxygen; Orthophosphate; Sulfate; Succinate semialdehyde; 4-Aminobutanoate; L-Noradrenaline; L-Adrenaline; L-Fucose; N-Butyryl-L-homoserine lactone; N-(3-Oxooctanoyl)homoserine lactone; N-Heptanoylhomoserine lactone; N-(3-Hydroxy-7-cis-tetradecenoyl)homoserine lactone; 2-Heptyl-3-hydroxy-quinolone; AI-2; 3',5'-Cyclic diGMP; CAI-1; N-Acyl-L-homoserine lactone; cis-11-Methyl-2-dodecenoic acid; 2-Heptyl-4(1H)-quinolone; N-(4-Coumaroyl)-L-homoserine lactone; (4S)-4-Hydroxy-5-phosphooxypentane-2,3-dione; N-(3-Hydroxybutanoyl)-L-homoserine lactone; N-Hexanoyl-L-homoserine lactone; N-(3-Oxohexanoyl)-L-homoserine lactone; N-Octanoyl-L-homoserine lactone; N-3-Hydroxyoctanoyl-L-homoserine lactone; N-3-Oxo-dodecanoyl-L-homoserine lactone; cis-2-Dodecenoic acid; AIP-1; CSP; CSP; Blp; SHP2; SHP3; cCF10; iCF10; cAD1; iAD1; ComX pheromone; PhrA pentapeptide; PhrC pentapeptide; PhrE pentapeptide; PhrF pentapeptide; PhrG pentapeptide; PhrH pentapeptide; PhrK pentapeptide; NprX peptide; PapR peptide; AIP-2; AIP-3; AIP-4; AgrD peptide; AgrD1 peptide; GBAP; R-THMF

The pathway described above: Quorum sensing - Rodentibacter pneumotropicus
KEGG pathway rpne02024
Class: Cellular Processes > Cellular community - prokaryotes

Quorum sensing (QS) is a regulatory system that allows bacteria to share information about cell density and adjust gene expression accordingly. All QS bacteria produce and release chemical signal molecules called autoinducers (AIs) that increase in concentration as a function of cell density. The most commonly studied AIs belong to one of the following three categories: acylated homoserine lactones, also referred to as AI-1, used by Gram-negative bacteria; peptide signals, used by Gram-positive bacteria; and AI-2, used by both Gram-negative and Gram-positive bacteria. QS can be divided into at least 4 steps: production of AIs by the bacterial cell; release of AIs, either actively or passively, into the surrounding environment; recognition of AIs by specific receptors; and leading to changes in gene regulation once they exceed a threshold concentration. The processes controlled by QS include virulence, competence, conjugation, antibiotic production, motility, sporulation, and biofilm formation.
